Glycolysis in Chryseobacterium aquifrigidense

Class: Carbohydrate degradation. Proteins placed by automatic annotation (unreviewed entries).

Sub-pathway: D-glyceraldehyde 3-phosphate and glycerone phosphate from D-glucose
Step 2 of 4: glucose-6-phosphate isomerase (EC 5.3.1.9). Genes: pgi (FB551_4425, A0A543E4N9)
  alpha-D-glucose 6-phosphate = beta-D-fructose 6-phosphate [RHEA:11816]
Step 3 of 4: 6-phosphofructokinase (EC 2.7.1.11). Genes: pfkA (FB551_2872, A0A543ENN3)
  beta-D-fructose 6-phosphate + ATP = beta-D-fructose 1,6-bisphosphate + ADP + H(+) [RHEA:16109]
Step 4 of 4: fructose-bisphosphate aldolase (EC 4.1.2.13). Genes: FB551_3310 (A0A543EBG2)
  beta-D-fructose 1,6-bisphosphate = D-glyceraldehyde 3-phosphate + dihydroxyacetone phosphate [RHEA:14729]

Sub-pathway: D-glyceraldehyde 3-phosphate from glycerone phosphate
Step 1 of 1: triose-phosphate isomerase (EC 5.3.1.1). Genes: tpiA (FB551_0238, A0A543EG82)
  D-glyceraldehyde 3-phosphate = dihydroxyacetone phosphate [RHEA:18585]

Sub-pathway: pyruvate from D-glyceraldehyde 3-phosphate
Step 2 of 5: phosphoglycerate kinase (EC 2.7.2.3). Genes: pgk (FB551_3249, A0A543EBD4)
  (2R)-3-phosphoglycerate + ATP = (2R)-3-phospho-glyceroyl phosphate + ADP [RHEA:14801]
Step 3 of 5: phosphoglycerate mutase (2,3-diphosphoglycerate-dependent) (EC 5.4.2.11); phosphoglycerate mutase (2,3-diphosphoglycerate-independent) (EC 5.4.2.12). Genes: gpmI (FB551_0882, A0A543EHX2), gpmA (FB551_1239, A0A543EIY9)
  (2R)-2-phosphoglycerate = (2R)-3-phosphoglycerate [RHEA:15901]
Step 4 of 5: phosphopyruvate hydratase (EC 4.2.1.11). Genes: eno (FB551_3773, A0A543ECQ7)
  (2R)-2-phosphoglycerate = phosphoenolpyruvate + H2O [RHEA:10164]
Step 5 of 5: pyruvate kinase (EC 2.7.1.40). Genes: FB551_3041 (A0A543ENZ0)
  pyruvate + ATP = phosphoenolpyruvate + ADP + H(+) [RHEA:18157]
